Organism: Trypanosoma equiperdum. Proteins placed by automatic annotation (unreviewed entries).

Sub-pathway: xanthine from guanine
Step 1 of 1: guanine deaminase (EC 3.5.4.3). Genes: TEOVI_000207200 (A0A1G4IDT1)
  guanine + H2O + H(+) = xanthine + NH4(+) [RHEA:14665]

Pathway: guanine degradation (purine metabolism) in Trypanosoma equiperdum.
